Pathway: Cell cycle - Caulobacter - Ketogulonicigenium vulgare Y25
KEGG pathway kvu04112
Organism: Ketogulonicigenium vulgare Y25 (Prokaryotes > Bacteria > Alphaproteobacteria > Ketogulonicigenium)
Genes are placed on KEGG's reference pathway by orthology. The organism may not use every step.
Class: Cellular Processes > Cell growth and death

Cell cycle progression of Caulobacter crescentus is implemented by an elaborate transcriptional regulatory network. During the life cycle, Caulobacter divides asymmetrically producing two distinct cell types with specialized development programs. The sessile stalked cell immediately initiates a new round of division cycle, whereas the motile swarmer cell remains in the G1 phase for a defined interval before differentiating into the stalked cell and entering into the S phase. The division process is centered around three master regulator proteins, DnaA, GcrA, and CtrA. DnaA and GcrA together drive the synthesis of proteins needed to complete DNA replication. CtrA controls the transcription of a diverse group of genes, which are required for essential morphological, metabolic, and cell cycle events.

## Interactions and regulation (reference wiring, genes placed by orthology)
dnaA induces expression of EIO_2188 [gcrA] and dnaB.
EIO_2188 [gcrA] induces expression of EIO_1556 [ctrA].
EIO_2188 [gcrA] represses expression of dnaB.
EIO_1556 [ctrA] induces expression of EIO_0378 [ftsQ], EIO_0380 [ftsZ], EIO_0373 [ftsW], EIO_0374 [murG], EIO_2806 [ccrM] and EIO_1033 [pleD].
EIO_1132 [chpT] activates EIO_1556 [ctrA] by phosphorylation.
EIO_1408 [lon] inhibits EIO_2806 [ccrM].
The complex of EIO_1756 [clpP] + clpX inhibits EIO_1556 [ctrA].

## Genes
EIO_1408: ATP-dependent protease La [K01338; EC 3.4.21.53]
EIO_1756: Protease subunit of ATP-dependent Clp protease [K01358; EC 3.4.21.92]
dnaA (EIO_2387): chromosomal replication initiation protein [K02313]
dnaB (EIO_1397): replicative DNA helicase [K02314; EC 5.6.2.3]
EIO_1033: GGDEF domain protein [K02488; EC 2.7.7.65]
EIO_0374: undecaprenyldiphospho-muramoylpentapeptide beta-N-acetylglucosaminyltransferase [K02563; EC 2.4.1.227]
EIO_0380: cell division protein FtsZ [K03531]
clpX (EIO_1755): ATP-dependent protease ATP-binding subunit [K03544]
EIO_0373: cell division protein FtsW [K03588; EC 2.4.99.28]
EIO_0378: cell division protein FtsQ [K03589]
EIO_1662: aspartyl protease family protein [K06985]
EIO_1565: membrane-associated zinc metalloprotease, putative [K11749; EC 3.4.24.-]
EIO_2806: modification methylase [K13581; EC 2.1.1.72]
EIO_2188: GcrA cell cycle regulator [K13583]
EIO_1556: cell cycle transcriptional regulator CtrA [K13584]
EIO_1132: conserved hypothetical protein [K13588]
